Protein modification > phosphorylation > TKL protein kinase superfamily > protein kinase (LRR-IX)
Marchantia polymorpha, MapMan bin assignment (PLAZA 5.0)

Identifier: 18.4.1.9
Parent bin: Protein modification > phosphorylation > TKL protein kinase superfamily

Genes assigned to this bin (1):
- Mapoly0105s0050
